A KEGG organism pathway
Organism: Pelagibacterium halotolerans (Prokaryotes > Bacteria > Alphaproteobacteria > Pelagibacterium)
The steps and any description are KEGG's general ones. This genome's genes are matched to them by orthology.

Reactions:
  3-Cresol => 2,3-Dihydroxytoluene. 3-Cresol + Oxygen + NADPH + H+ <=> 2,3-Dihydroxytoluene + NADP+ + H2O (R03566, EC 1.14.13.7). Catalysed by phenol 2-monooxygenase (NADPH): KKY_2081.
  2-Chloro-5-methylmaleylacetate => 5-Methylmaleylacetate. 2-Chloro-5-methylmaleylacetate + NADH + H+ <=> 5-Methylmaleylacetate + NAD+ + Hydrochloric acid (R09223, EC 1.3.1.32). Catalysed by maleylacetate reductase: KKY_109, KKY_342.
  5-Methylmaleylacetate => 2-Methyl-3-oxoadipate. 5-Methylmaleylacetate + NADH + H+ <=> 2-Methyl-3-oxoadipate + NAD+ (R09224, EC 1.3.1.32). Catalysed by maleylacetate reductase: KKY_109, KKY_342.
  4-Hydroxyisophthalate => 3,4-Dihydroxybenzoate. 4-Hydroxyisophthalate + Oxygen + NADH + H+ <=> 3,4-Dihydroxybenzoate + H2O + NAD+ + CO2 (R11197, EC 1.14.13.-). Catalysed by 4-hydroxyisophthalate hydroxylase: KKY_3838.
  4-Hydroxyisophthalate => 3,4-Dihydroxybenzoate. 4-Hydroxyisophthalate + Oxygen + NADPH + H+ <=> 3,4-Dihydroxybenzoate + H2O + NADP+ + CO2 (R11198, EC 1.14.13.-). Catalysed by 4-hydroxyisophthalate hydroxylase: KKY_3838.

Name of this pathway: Toluene degradation - Pelagibacterium halotolerans
KEGG pathway phl00623
Class: Metabolism > Xenobiotics biodegradation and metabolism
